Organism: Phnomibacter ginsenosidimutans. Proteins placed by automatic annotation (unreviewed entries).

Sub-pathway: L-cysteine from L-serine
Step 2 of 2: cysteine synthase (EC 2.5.1.47). Genes: cysM (GLV81_05595, A0A6I6GIY6)
  O-acetyl-L-serine + hydrogen sulfide = L-cysteine + acetate [RHEA:14829]

Pathway: L-cysteine biosynthesis (amino-acid biosynthesis) in Phnomibacter ginsenosidimutans.
